Organism: Saccharum spontaneum
Source: MapMan bin assignment (PLAZA 5.0)

Genes assigned to this bin (3):
- Sspon.03G0031930-1B
- Sspon.03G0009240-1A
- Sspon.03G0009230-2C

MapMan bin: RNA processing > RNA surveillance > exosome complex > associated co-factor activities > poly(A) RNA polymerase (TRF4)
Identifier: 16.4.1.2.5
Parent bin: RNA processing > RNA surveillance > exosome complex > associated co-factor activities
